# Pyrimidine metabolism - Anopheles marshallii
KEGG pathway amrs00240
Organism: Anopheles marshallii (Eukaryotes > Animals > Insects > Diptera)
Projected from a reference pathway through KEGG orthologs, so not all of it need apply to this organism.
Only part of this genome's gene assignments is listed here.
Class: Metabolism > Nucleotide metabolism

[Pyrimidine degradation, uracil => beta-alanine, thymine => 3-aminoisobutanoate (module M00046, complete in this genome)]
Step 1: Uracil <=> 5,6-Dihydrouracil. 5,6-Dihydrouracil + NADP+ <=> Uracil + NADPH + H+ (R00978, EC 1.3.1.2). Catalysed by dihydropyrimidine dehydrogenase (NADP+): su(r) (128717002).
Step 2: 5,6-Dihydrouracil <=> 3-Ureidopropionate. 5,6-Dihydrouracil + H2O <=> 3-Ureidopropionate (R02269, EC 3.5.2.2). Catalysed by dihydropyrimidinase: CRMP (128719320).
Step 3: 3-Ureidopropionate => beta-Alanine. 3-Ureidopropionate + H2O <=> beta-Alanine + CO2 + Ammonia (R00905, EC 3.5.1.6). Catalysed by beta-ureidopropionase: 128711605.
Step 4: New starting compound: Thymine <=> (R)-5,6-Dihydrothymine. (R)-5,6-Dihydrothymine + NADP+ <=> Thymine + NADPH + H+ (R01415, EC 1.3.1.2). Catalysed by dihydropyrimidine dehydrogenase (NADP+): su(r).
Step 5: (R)-5,6-Dihydrothymine <=> (R)-3-Ureidoisobutyrate. (R)-5,6-Dihydrothymine + H2O <=> (R)-3-Ureidoisobutyrate (R03055, EC 3.5.2.2). Catalysed by dihydropyrimidinase: CRMP.
Step 6: (R)-3-Ureidoisobutyrate => (R)-3-Amino-2-methylpropanoate. (R)-3-Ureidoisobutyrate + H2O <=> (R)-3-Amino-2-methylpropanoate + CO2 + Ammonia (R04666, EC 3.5.1.6). Catalysed by beta-ureidopropionase: 128711605.

[Pyrimidine deoxyribonucleotide biosynthesis, UDP => dTTP (module M00938, complete in this genome)]
Step 1: UDP => dUDP. dUDP + Thioredoxin disulfide + H2O <=> Thioredoxin + UDP (R02018, EC 1.17.4.1). Catalysed by ribonucleoside-diphosphate reductase subunit M1: RnrL (128716329); ribonucleoside-diphosphate reductase subunit M2: RnrS (128711823).
Step 2: dUDP <=> dUTP. ATP + dUDP <=> ADP + dUTP (R02331, EC 2.7.4.6). Catalysed by nucleoside-diphosphate kinase: nmdyn-D7 (128717881).
Step 3: dUTP => dUMP. dUTP + H2O <=> dUMP + Diphosphate (R02100, EC 3.6.1.23). Catalysed by dUTP diphosphatase: dUTPase (128711327).
Step 4: dUMP => dTMP. dUMP + 5,10-Methylenetetrahydrofolate <=> Dihydrofolate + dTMP (R02101, EC 2.1.1.45). Catalysed by thymidylate synthase: 128710428.
Step 5: dTMP => dTDP. ATP + dTMP <=> ADP + dTDP (R02094, EC 2.7.4.9). Catalysed by dTMP kinase: 128714019.
Step 6: dTDP <=> dTTP. ATP + dTDP <=> ADP + dTTP (R02093, EC 2.7.4.6). Catalysed by nucleoside-diphosphate kinase: nmdyn-D7.

[Pyrimidine ribonucleotide biosynthesis, UMP => UDP/UTP,CDP/CTP (module M00052, complete in this genome)]
Step 1: UMP <=> UDP. ATP + UMP <=> ADP + UDP (R00158, EC 2.7.4.14). Catalysed by UMP-CMP kinase: Dak1 (128710386).
Step 2: UDP <=> UTP. ATP + UDP <=> ADP + UTP (R00156, EC 2.7.4.6). Catalysed by nucleoside-diphosphate kinase: nmdyn-D7.
Step 3: UTP => CTP. ATP + UTP + Ammonia <=> ADP + Orthophosphate + CTP (R00571, EC 6.3.4.2). Catalysed by CTP synthase: Ctps (128712427). Alternatively: ATP + UTP + L-Glutamine + H2O <=> ADP + Orthophosphate + CTP + L-Glutamate (R00573, EC 6.3.4.2). Catalysed by CTP synthase: Ctps.
Step 4: CTP <=> CDP. ATP + CDP <=> ADP + CTP (R00570, EC 2.7.4.6). Catalysed by nucleoside-diphosphate kinase: nmdyn-D7.

[Deoxyribonucleotide biosynthesis, ADP/GDP/CDP/UDP => dATP/dGTP/dCTP/dUTP (module M00053, complete in this genome)]
Step 1: ADP => dADP. dADP + Thioredoxin disulfide + H2O <=> Thioredoxin + ADP (R02017, EC 1.17.4.1). Catalysed by ribonucleoside-diphosphate reductase subunit M1: RnrL; ribonucleoside-diphosphate reductase subunit M2: RnrS.
Step 2: dADP => dATP. ATP + dADP <=> ADP + dATP (R01137, EC 2.7.4.6). Catalysed by nucleoside-diphosphate kinase: nmdyn-D7.
Step 3: New starting compound: GDP => dGDP. dGDP + Thioredoxin disulfide + H2O <=> GDP + Thioredoxin (R02019, EC 1.17.4.1). Catalysed by ribonucleoside-diphosphate reductase subunit M1: RnrL; ribonucleoside-diphosphate reductase subunit M2: RnrS.
Step 4: dGDP => dGTP. ATP + dGDP <=> ADP + dGTP (R01857, EC 2.7.4.6). Catalysed by nucleoside-diphosphate kinase: nmdyn-D7.
Step 5: New starting compound: CDP => dCDP. dCDP + Thioredoxin disulfide + H2O <=> Thioredoxin + CDP (R02024, EC 1.17.4.1). Catalysed by ribonucleoside-diphosphate reductase subunit M1: RnrL; ribonucleoside-diphosphate reductase subunit M2: RnrS.
Step 6: dCDP <=> dCTP. ATP + dCDP <=> ADP + dCTP (R02326, EC 2.7.4.6). Catalysed by nucleoside-diphosphate kinase: nmdyn-D7.
Step 7: New starting compound: UDP => dUDP. Reaction R02018 (RnrL, RnrS), as in step 1 of module M00938.
Step 8: dUDP <=> dUTP. Reaction R02331 (nmdyn-D7), as in step 2 of module M00938.

[De novo pyrimidine biosynthesis, glutamine (+ PRPP) => UMP (module M00051, partly present)]
Step 1: L-Glutamine => Carbamoyl phosphate. 2 ATP + L-Glutamine + HCO3- + H2O <=> 2 ADP + Orthophosphate + L-Glutamate + Carbamoyl phosphate (R00575, EC 6.3.5.5). Catalysed by carbamoyl-phosphate synthase / aspartate carbamoyltransferase / dihydroorotase: rudimentary (128713626).
Step 2: Carbamoyl phosphate => N-Carbamoyl-L-aspartate. Carbamoyl phosphate + L-Aspartate <=> Orthophosphate + N-Carbamoyl-L-aspartate (R01397, EC 2.1.3.2). Catalysed by carbamoyl-phosphate synthase / aspartate carbamoyltransferase / dihydroorotase: rudimentary.
Step 3: N-Carbamoyl-L-aspartate <=> (S)-Dihydroorotate. (S)-Dihydroorotate + H2O <=> N-Carbamoyl-L-aspartate (R01993, EC 3.5.2.3). Catalysed by carbamoyl-phosphate synthase / aspartate carbamoyltransferase / dihydroorotase: rudimentary.
Step 4: (S)-Dihydroorotate <=> Orotate. (S)-Dihydroorotate + Quinone <=> Orotate + Hydroquinone (R01868, EC 1.3.5.2). Catalysed by dihydroorotate dehydrogenase: Dhod (128707168).
Step 5: Orotate + 5-Phospho-alpha-D-ribose 1-diphosphate <=> Orotidine 5'-phosphate. Orotidine 5'-phosphate + Diphosphate <=> Orotate + 5-Phospho-alpha-D-ribose 1-diphosphate (R01870, EC 2.4.2.10). Catalysed by uridine monophosphate synthetase: r-l (128707274).
Step 6: Orotidine 5'-phosphate => UMP. Orotidine 5'-phosphate <=> UMP + CO2 (R00965, EC 4.1.1.23). Catalysed by uridine monophosphate synthetase: r-l.

[Further reactions]
  UMP => Uridine. UMP + H2O <=> Uridine + Orthophosphate (R00963, EC 3.1.3.5). Catalysed by 5'-nucleotidase: 128719834.
  Uridine => UMP. ATP + Uridine <=> ADP + UMP (R00964, EC 2.7.1.48). Catalysed by uridine kinase: Uck (128715481).
  Uridine => UMP. UTP + Uridine <=> UDP + UMP (R00967). Catalysed by uridine kinase: Uck.
  Uridine => UMP. GTP + Uridine <=> GDP + UMP (R00968, EC 2.7.1.48). Catalysed by uridine kinase: Uck.
  Uridine => UMP. ITP + Uridine <=> IDP + UMP (R00970). Catalysed by uridine kinase: Uck.
  Uridine <=> Uracil. Uridine + Orthophosphate <=> Uracil + alpha-D-Ribose 1-phosphate (R01876, EC 2.4.2.3). Catalysed by uridine phosphorylase: 128719175.
  Uridine => UMP. dGTP + Uridine <=> dGDP + UMP (R01880). Catalysed by uridine kinase: Uck.
  Uridine => UMP. dTTP + Uridine <=> dTDP + UMP (R02097). Catalysed by uridine kinase: Uck.
  Uridine => UMP. dCTP + Uridine <=> dCDP + UMP (R02327). Catalysed by uridine kinase: Uck.
  Uridine => UMP. dUTP + Uridine <=> dUDP + UMP (R02332). Catalysed by uridine kinase: Uck.
  UDP => UMP. UDP + H2O <=> UMP + Orthophosphate (R00155, EC 3.6.1.6). Catalysed by ectonucleoside triphosphate diphosphohydrolase 5/6: NTPase (128715744); soluble calcium-activated nucleotidase 1: 128719825.
  dUMP => dUDP. ATP + dUMP <=> ADP + dUDP (R02098, EC 2.7.4.9). Catalysed by dTMP kinase: 128714019.
  dUMP => Deoxyuridine. dUMP + H2O <=> Deoxyuridine + Orthophosphate (R02102, EC 3.1.3.5, 3.1.3.89). Catalysed by 5'-deoxynucleotidase: 128713680; 5'-nucleotidase: 128719834.
  Deoxyuridine => dUMP. ATP + Deoxyuridine <=> ADP + dUMP (R02099, EC 2.7.1.145). Catalysed by deoxynucleoside kinase: 128719419.
  Deoxyuridine <=> Uracil. Deoxyuridine + Orthophosphate <=> Uracil + 2-Deoxy-D-ribose 1-phosphate (R02484, EC 2.4.2.3). Catalysed by uridine phosphorylase: 128719175.
  dTMP => Thymidine. dTMP + H2O <=> Thymidine + Orthophosphate (R01569, EC 3.1.3.5, 3.1.3.89). Catalysed by 5'-deoxynucleotidase: 128713680; 5'-nucleotidase: 128719834.
  Thymidine => dTMP. ATP + Thymidine <=> ADP + dTMP (R01567, EC 2.7.1.145). Catalysed by deoxynucleoside kinase: 128719419.
  Cytidine => CMP. ATP + Cytidine <=> ADP + CMP (R00513, EC 2.7.1.48). Catalysed by uridine kinase: Uck.
  CMP => Cytidine. CMP + H2O <=> Cytidine + Orthophosphate (R00511, EC 3.1.3.5). Catalysed by 5'-nucleotidase: 128719834.
  Cytidine => CMP. UTP + Cytidine <=> UDP + CMP (R00516). Catalysed by uridine kinase: Uck.
  CMP <=> CDP. ATP + CMP <=> ADP + CDP (R00512, EC 2.7.4.14). Catalysed by UMP-CMP kinase: Dak1.
  dCMP => dUMP. dCMP + H2O <=> dUMP + Ammonia (R01663, EC 3.5.4.12). Catalysed by dCMP deaminase: 128711171.
  dCMP => Deoxycytidine. dCMP + H2O <=> Deoxycytidine + Orthophosphate (R01664, EC 3.1.3.5, 3.1.3.89). Catalysed by 5'-deoxynucleotidase: 128713680; 5'-nucleotidase: 128719834.
  Deoxycytidine => dCMP. ATP + Deoxycytidine <=> ADP + dCMP (R01666, EC 2.7.1.145). Catalysed by deoxynucleoside kinase: 128719419.
  dCMP <=> dCDP. ATP + dCMP <=> ADP + dCDP (R01665, EC 2.7.4.14). Catalysed by UMP-CMP kinase: Dak1.
  2'-Deoxy-5-hydroxymethylcytidine-5'-diphosphate => 2'-Deoxy-5-hydroxymethylcytidine-5'-triphosphate. 2'-Deoxy-5-hydroxymethylcytidine-5'-diphosphate + ATP <=> 2'-Deoxy-5-hydroxymethylcytidine-5'-triphosphate + ADP (R00139, EC 2.7.4.6). Catalysed by nucleoside-diphosphate kinase: nmdyn-D7.
  Deoxycytidine => Deoxyuridine. Deoxycytidine + H2O <=> Deoxyuridine + Ammonia (R02485, EC 3.5.4.5). Catalysed by cytidine deaminase: 128711714.
  Cytidine => CMP. GTP + Cytidine <=> GDP + CMP (R00517, EC 2.7.1.48). Catalysed by uridine kinase: Uck.
  Cytidine => CMP. dATP + Cytidine <=> dADP + CMP (R01548). Catalysed by uridine kinase: Uck.
  Cytidine => Uridine. Cytidine + H2O <=> Uridine + Ammonia (R01878, EC 3.5.4.5). Catalysed by cytidine deaminase: 128711714.
  Cytidine => CMP. dGTP + Cytidine <=> dGDP + CMP (R02091). Catalysed by uridine kinase: Uck.
  Cytidine => CMP. dCTP + Cytidine <=> dCDP + CMP (R02371). Catalysed by uridine kinase: Uck.
  Cytidine => CMP. dUTP + Cytidine <=> dUDP + CMP (R02372). Catalysed by uridine kinase: Uck.
  P1,P4-Bis(5'-uridyl) tetraphosphate => UTP. P1,P4-Bis(5'-uridyl) tetraphosphate + H2O <=> UTP + UMP (R00969, EC 3.6.1.17). Catalysed by bis(5'-nucleosidyl)-tetraphosphatase: Apf (128715850).

[Modules complete in this genome]
  Pyrimidine degradation, uracil => beta-alanine, thymine => 3-aminoisobutanoate (M00046)
  Pyrimidine ribonucleotide biosynthesis, UMP => UDP/UTP,CDP/CTP (M00052)
  Deoxyribonucleotide biosynthesis, ADP/GDP/CDP/UDP => dATP/dGTP/dCTP/dUTP (M00053)
  Pyrimidine deoxyribonucleotide biosynthesis, UDP => dTTP (M00938)
